# Aminoacyl-tRNA biosynthesis - Chromobacterium paludis
KEGG pathway chrm00970
Organism: Chromobacterium paludis (Prokaryotes > Bacteria > Betaproteobacteria > Chromobacterium)
The steps and any description are KEGG's general ones. This genome's genes are matched to them by orthology.
Class: Genetic Information Processing > Translation

Reactions:
  L-Tyrosine => L-Tyrosyl-tRNA(Tyr). ATP + L-Tyrosine + tRNA(Tyr) <=> AMP + Diphosphate + L-Tyrosyl-tRNA(Tyr) (R02918, EC 6.1.1.1). Catalysed by tyrosyl-tRNA synthetase: tyrS (FYK34_09680).
  L-Alanine => L-Alanyl-tRNA. ATP + L-Alanine + tRNA(Ala) <=> AMP + Diphosphate + L-Alanyl-tRNA (R03038, EC 6.1.1.7). Catalysed by alanyl-tRNA synthetase: alaS (FYK34_03155).
  L-Arginine => L-Arginyl-tRNA(Arg). ATP + L-Arginine + tRNA(Arg) <=> AMP + Diphosphate + L-Arginyl-tRNA(Arg) (R03646, EC 6.1.1.19). Catalysed by arginyl-tRNA synthetase: argS (FYK34_04985).
  L-Asparaginyl-tRNA(Asn) => L-Aspartyl-tRNA(Asn). L-Asparaginyl-tRNA(Asn) + L-Glutamate + Orthophosphate + ADP <=> L-Aspartyl-tRNA(Asn) + L-Glutamine + ATP + H2O (R04212, EC 6.3.5.6). Catalysed by aspartyl-tRNA(Asn)/glutamyl-tRNA(Gln) amidotransferase subunit A: gatA (FYK34_18515); aspartyl-tRNA(Asn)/glutamyl-tRNA(Gln) amidotransferase subunit B: gatB (FYK34_18520); aspartyl-tRNA(Asn)/glutamyl-tRNA(Gln) amidotransferase subunit C: gatC (FYK34_18510).
  L-Cysteine => L-Cysteinyl-tRNA(Cys). ATP + L-Cysteine + tRNA(Cys) <=> AMP + Diphosphate + L-Cysteinyl-tRNA(Cys) (R03650, EC 6.1.1.16). Catalysed by cysteinyl-tRNA synthetase: FYK34_03870, FYK34_14395.
  L-Glutamine => Glutaminyl-tRNA. ATP + L-Glutamine + tRNA(Gln) <=> AMP + Diphosphate + Glutaminyl-tRNA (R03652, EC 6.1.1.18). Catalysed by glutaminyl-tRNA synthetase: FYK34_03860.
  Glutaminyl-tRNA => L-Glutamyl-tRNA(Gln). Glutaminyl-tRNA + L-Glutamate + Orthophosphate + ADP <=> L-Glutamyl-tRNA(Gln) + L-Glutamine + ATP + H2O (R03905, EC 6.3.5.7). Catalysed by aspartyl-tRNA(Asn)/glutamyl-tRNA(Gln) amidotransferase subunit A: gatA; aspartyl-tRNA(Asn)/glutamyl-tRNA(Gln) amidotransferase subunit B: gatB; aspartyl-tRNA(Asn)/glutamyl-tRNA(Gln) amidotransferase subunit C: gatC.
  Glycine => Glycyl-tRNA(Gly). ATP + Glycine + tRNA(Gly) <=> AMP + Diphosphate + Glycyl-tRNA(Gly) (R03654, EC 6.1.1.14). Catalysed by glycyl-tRNA synthetase alpha chain: glyQ (FYK34_03460); glycyl-tRNA synthetase beta chain: FYK34_03470.
  L-Histidine => L-Histidyl-tRNA(His). ATP + L-Histidine + tRNA(His) <=> AMP + Diphosphate + L-Histidyl-tRNA(His) (R03655, EC 6.1.1.21). Catalysed by histidyl-tRNA synthetase: hisS (FYK34_12145).
  L-Isoleucine => L-Isoleucyl-tRNA(Ile). ATP + L-Isoleucine + tRNA(Ile) <=> AMP + Diphosphate + L-Isoleucyl-tRNA(Ile) (R03656, EC 6.1.1.5). Catalysed by isoleucyl-tRNA synthetase: ileS (FYK34_12305).
  L-Leucine => L-Leucyl-tRNA. ATP + L-Leucine + tRNA(Leu) <=> AMP + Diphosphate + L-Leucyl-tRNA (R03657, EC 6.1.1.4). Catalysed by leucyl-tRNA synthetase: FYK34_16105.
  L-Lysine => L-Lysyl-tRNA. ATP + L-Lysine + tRNA(Lys) <=> AMP + Diphosphate + L-Lysyl-tRNA (R03658, EC 6.1.1.6). Catalysed by lysyl-tRNA synthetase, class II: lysS (FYK34_00935).
  L-Methionine => L-Methionyl-tRNA. ATP + L-Methionine + tRNA(Met) <=> AMP + Diphosphate + L-Methionyl-tRNA (R03659, EC 6.1.1.10). Catalysed by methionyl-tRNA synthetase: metG (FYK34_01660).
  L-Methionyl-tRNA + 10-Formyltetrahydrofolate <=> Tetrahydrofolate + N-Formylmethionyl-tRNA (R03940, EC 2.1.2.9). Catalysed by methionyl-tRNA formyltransferase: FYK34_08325, FYK34_15200, FYK34_18935.
  L-Phenylalanine => L-Phenylalanyl-tRNA(Phe). ATP + L-Phenylalanine + tRNA(Phe) <=> AMP + Diphosphate + L-Phenylalanyl-tRNA(Phe) (R03660, EC 6.1.1.20). Catalysed by phenylalanyl-tRNA synthetase alpha chain: pheS (FYK34_02140); phenylalanyl-tRNA synthetase beta chain: FYK34_02145.
  L-Proline => L-Prolyl-tRNA(Pro). ATP + L-Proline + tRNA(Pro) <=> AMP + Diphosphate + L-Prolyl-tRNA(Pro) (R03661, EC 6.1.1.15). Catalysed by prolyl-tRNA synthetase: FYK34_15840.
  L-Serine => L-Seryl-tRNA(Ser). ATP + L-Serine + tRNA(Ser) <=> AMP + Diphosphate + L-Seryl-tRNA(Ser) (R03662, EC 6.1.1.11). Catalysed by seryl-tRNA synthetase: serS (FYK34_02265).
  L-Threonine => L-Threonyl-tRNA(Thr). ATP + L-Threonine + tRNA(Thr) <=> AMP + Diphosphate + L-Threonyl-tRNA(Thr) (R03663, EC 6.1.1.3). Catalysed by threonyl-tRNA synthetase: thrS (FYK34_02120).
  L-Tryptophan => L-Tryptophanyl-tRNA(Trp). ATP + L-Tryptophan + tRNA(Trp) <=> AMP + Diphosphate + L-Tryptophanyl-tRNA(Trp) (R03664, EC 6.1.1.2). Catalysed by tryptophanyl-tRNA synthetase: FYK34_03635, trpS (FYK34_13030).
  L-Valine => L-Valyl-tRNA(Val). ATP + L-Valine + tRNA(Val) <=> AMP + Diphosphate + L-Valyl-tRNA(Val) (R03665, EC 6.1.1.9). Catalysed by valyl-tRNA synthetase: FYK34_05660.
  L-Aspartate => L-Aspartyl-tRNA(Asp). tRNA(Asp) + L-Aspartate + ATP <=> L-Aspartyl-tRNA(Asp) + Diphosphate + AMP (R05577, EC 6.1.1.12). Catalysed by aspartyl-tRNA synthetase: aspS (FYK34_13160).
  L-Glutamate => L-Glutamyl-tRNA(Glu). tRNA(Glu) + L-Glutamate + ATP <=> L-Glutamyl-tRNA(Glu) + Diphosphate + AMP (R05578, EC 6.1.1.17). Catalysed by glutamyl-tRNA synthetase: gltX (FYK34_04860).
  L-Serine => L-Seryl-tRNA(Sec). ATP + L-Serine + tRNA(Sec) <=> AMP + Diphosphate + L-Seryl-tRNA(Sec) (R08218, EC 6.1.1.11). Catalysed by seryl-tRNA synthetase: serS.

Other genes on the map:
  FYK34_09130: tRNA-Ala [K14218]
  FYK34_09125: tRNA-Ala [K14218]
  FYK34_09140: tRNA-Ala [K14218]
  FYK34_09150: tRNA-Ala [K14218]
  FYK34_14490: tRNA-Ala [K14218]
  FYK34_01180: tRNA-Ala [K14218]
  FYK34_02860: tRNA-Ala [K14218]
  FYK34_09780: tRNA-Ala [K14218]
  FYK34_12040: tRNA-Ala [K14218]
  FYK34_14355: tRNA-Ala [K14218]
  FYK34_16225: tRNA-Ala [K14218]
  FYK34_16645: tRNA-Ala [K14218]
  FYK34_19755: tRNA-Ala [K14218]
  FYK34_19905: tRNA-Arg [K14219]
  FYK34_00775: tRNA-Arg [K14219]
  FYK34_00830: tRNA-Arg [K14219]
  FYK34_00840: tRNA-Arg [K14219]
  FYK34_04785: tRNA-Arg [K14219]
  FYK34_14785: tRNA-Arg [K14219]
  FYK34_02195: tRNA-Asn [K14220]
  FYK34_02200: tRNA-Asn [K14220]
  FYK34_02205: tRNA-Asn [K14220]
  FYK34_04255: tRNA-Asn [K14220]
  FYK34_10240: tRNA-Asp [K14221]
  FYK34_06540: tRNA-Asp [K14221]
  FYK34_10250: tRNA-Asp [K14221]
  FYK34_10260: tRNA-Asp [K14221]
  FYK34_10270: tRNA-Asp [K14221]
  FYK34_10280: tRNA-Asp [K14221]
  FYK34_10290: tRNA-Asp [K14221]
  FYK34_01990: tRNA-Cys [K14222]
  FYK34_19950: tRNA-Gln [K14223]
  FYK34_09135: tRNA-Glu [K14224]
  FYK34_09145: tRNA-Glu [K14224]
  FYK34_00780: tRNA-Glu [K14224]
  FYK34_00825: tRNA-Glu [K14224]
  FYK34_00835: tRNA-Glu [K14224]
  FYK34_11005: tRNA-Gly [K14225]
  FYK34_01965: tRNA-Gly [K14225]
  FYK34_01970: tRNA-Gly [K14225]
  FYK34_01975: tRNA-Gly [K14225]
  FYK34_01980: tRNA-Gly [K14225]
  FYK34_01985: tRNA-Gly [K14225]
  FYK34_19250: tRNA-Gly [K14225]
  FYK34_04770: tRNA-His [K14226]
  FYK34_04775: tRNA-His [K14226]
  FYK34_04780: tRNA-His [K14226]
  FYK34_01175: tRNA-Ile [K14227]
  FYK34_02855: tRNA-Ile [K14227]
  FYK34_09785: tRNA-Ile [K14227]
  FYK34_12045: tRNA-Ile [K14227]
  FYK34_14360: tRNA-Ile [K14227]
  FYK34_16230: tRNA-Ile [K14227]
  FYK34_16650: tRNA-Ile [K14227]
  FYK34_19750: tRNA-Ile [K14227]
  FYK34_07690: tRNA-Leu [K14228]
  FYK34_12060: tRNA-Leu [K14228]
  FYK34_12065: tRNA-Leu [K14228]
  FYK34_12070: tRNA-Leu [K14228]
  FYK34_12075: tRNA-Leu [K14228]
  FYK34_00380: tRNA-Leu [K14228]
  FYK34_15475: tRNA-Leu [K14228]
  FYK34_02000: tRNA-Leu [K14228]
  FYK34_19015: tRNA-Lys [K14229]
  FYK34_19025: tRNA-Lys [K14229]
  FYK34_19030: tRNA-Lys [K14229]
  FYK34_19010: tRNA-Lys [K14229]
  FYK34_19020: tRNA-Lys [K14229]
  FYK34_00115: tRNA-Met [K14230]
  FYK34_01675: tRNA-Met [K14230]
  FYK34_13575: tRNA-Ile [K14230]
  FYK34_19570: tRNA-Met [K14230]
  FYK34_19575: tRNA-Met [K14230]
  FYK34_20270: tRNA-Met [K14230]
  FYK34_00535: tRNA-Phe [K14231]
  FYK34_00540: tRNA-Phe [K14231]
  FYK34_04790: tRNA-Pro [K14232]
  FYK34_12190: tRNA-Pro [K14232]
  FYK34_12195: tRNA-Pro [K14232]
  FYK34_02160: tRNA-Pro [K14232]
  FYK34_00770: tRNA-Ser [K14233]
  FYK34_03235: tRNA-Ser [K14233]
  FYK34_03240: tRNA-Ser [K14233]
  FYK34_01625: tRNA-Ser [K14233]
  FYK34_07145: tRNA-Ser [K14233]
  FYK34_19255: tRNA-Thr [K14234]
  FYK34_08595: tRNA-Thr [K14234]
  FYK34_12185: tRNA-Thr [K14234]
  FYK34_19290: tRNA-Thr [K14234]
  FYK34_19265: tRNA-Trp [K14235]
  FYK34_15235: tRNA-Tyr [K14236]
  FYK34_19245: tRNA-Tyr [K14236]
  FYK34_02115: tRNA-Val [K14237]
  FYK34_10275: tRNA-Val [K14237]
  FYK34_10285: tRNA-Val [K14237]
  FYK34_06535: tRNA-Val [K14237]
  FYK34_10235: tRNA-Val [K14237]
  FYK34_10245: tRNA-Val [K14237]
  FYK34_10255: tRNA-Val [K14237]
  FYK34_10265: tRNA-Val [K14237]
